Protein lipoylation via exogenous pathway in Paenibacillus selenitireducens

Class: Protein modification. Proteins placed by automatic annotation (unreviewed entries).

Sub-pathway: protein N(6)-(lipoyl)lysine from lipoate
Step 1 of 2: lipoate--protein ligase (EC 6.3.1.20). Genes: BVG16_17310 (A0A1T2XAI4)
  L-lysyl-[lipoyl-carrier protein] + (R)-lipoate + ATP = N(6)-[(R)-lipoyl]-L-lysyl-[lipoyl-carrier protein] + AMP + diphosphate + H(+) [RHEA:49288]
